EMBL GEMs Hydrogenibacillus schlegelii MA 48: Transport, extracellular
Organism: Hydrogenibacillus schlegelii MA 48
21 reactions and 11 genes.
The model file names no subsystems; reactions are grouped by the subsystem or pathway that their identifiers have in BiGG, VMH, KEGG or MetaCyc, so a group may be only a fragment of its pathway.

1. Acetaldehyde reversible transport (ACALDt)
   Acetaldehyde [extracellular space] <-> Acetaldehyde [cytosol]
   Genes: none (spontaneous)

2. L arganine reversible transport via proton symport (ARGt2r)
   L-Arginine [extracellular space] + H+ [extracellular space] -> L-Arginine [cytosol] + H+ [cytosol]
   Genes: WP_066198171.1

3. Benzoate transport (diffusion) (BZt)
   Benzoate [extracellular space] <-> Benzoate [cytosol]
   Genes: none (spontaneous)

4. Lysine/Cadaverine antiporter (CADVt)
   1,5-Diaminopentane [cytosol] + H+ [extracellular space] + L-Lysine [extracellular space] -> H+ [cytosol] + L-Lysine [cytosol] + 1,5-Diaminopentane [extracellular space]

5. Choline transport via proton symport (CHLt2)
   Choline [extracellular space] + H+ [extracellular space] <-> Choline [cytosol] + H+ [cytosol]

6. CO2 transporter via diffusion (CO2t)
   CO2 [extracellular space] <-> CO2 [cytosol]
   Genes: none (spontaneous)

7. M-diaminopimelic acid ABC transport (DAPabc)
   ATP [cytosol] + H2O [cytosol] + Meso-2,6-Diaminoheptanedioate [extracellular space] -> Meso-2,6-Diaminoheptanedioate [cytosol] + ADP [cytosol] + H+ [cytosol] + Phosphate [cytosol]

8. D lactate transport via proton symport (D_LACt2)
   H+ [extracellular space] + D-Lactate [extracellular space] <-> H+ [cytosol] + D-Lactate [cytosol]

9. Deoxyribose transport via ABC system (DRIBabc)
   ATP [cytosol] + H2O [cytosol] + Deoxyribose [extracellular space] -> ADP [cytosol] + H+ [cytosol] + Phosphate [cytosol] + Deoxyribose [cytosol]
   Genes: WP_066200583.1 and WP_066200585.1 and WP_066200588.1 and WP_066200591.1

10. Ethanolamine transport via diffusion  extracellular (ETHAt)
   Ethanolamine [extracellular space] <-> Ethanolamine [cytosol]

11. Guanine reversible transport via proton symport (GUAt2r)
   Guanine [extracellular space] + H+ [extracellular space] -> Guanine [cytosol] + H+ [cytosol]
   Genes: WP_066199267.1 or WP_082910430.1

12. H2O transport via diffusion (H2Ot)
   H2O [extracellular space] <-> H2O [cytosol]
   Genes: none (spontaneous)

13. H2St
   Hydrogen sulfide [extracellular space] <-> Hydrogen sulfide [cytosol]
   Genes: none (spontaneous)

14. Hypoxanthine reversible transport via proton symport (HXANt2r)
   H+ [extracellular space] + Hypoxanthine [extracellular space] -> H+ [cytosol] + Hypoxanthine [cytosol]
   Genes: WP_066199267.1 or WP_082910430.1

15. Maltotetraose transport via ABC system (MALTTTRabc), EC 3.6.3
   ATP [cytosol] + H2O [cytosol] + Maltotetraose [extracellular space] -> ADP [cytosol] + H+ [cytosol] + Maltotetraose [cytosol] + Phosphate [cytosol]

16. Sodium proton antiporter  HNA is 11 (NAt3_1)
   Sodium [cytosol] + H+ [extracellular space] -> H+ [cytosol] + Sodium [extracellular space]
   Genes: WP_066201835.1

17. Ammonia reversible transport (NH4t)
   Ammonium [extracellular space] <-> Ammonium [cytosol]
   Genes: WP_082910520.1 (can also be spontaneous)

18. O2 transport  diffusion (O2t)
   O2 [extracellular space] <-> O2 [cytosol]
   Genes: none (spontaneous)

19. Pantothenate reversible transport via proton symport (PNTOt2)
   H+ [extracellular space] + (R)-Pantothenate [extracellular space] <-> H+ [cytosol] + (R)-Pantothenate [cytosol]
   Genes: WP_066197893.1

20. Spermidine transport out via proton antiport (SPMDt3)
   Spermidine [cytosol] + H+ [extracellular space] -> H+ [cytosol] + Spermidine [extracellular space]
   Genes: WP_066198865.1

21. Urea transport via facilitate diffusion (UREAt)
   Urea [extracellular space] <-> Urea [cytosol]

Genes: WP_066198171.1, WP_066200583.1, WP_066200585.1, WP_066200588.1, WP_066200591.1, WP_066199267.1, WP_082910430.1, WP_066201835.1, WP_082910520.1, WP_066197893.1, WP_066198865.1